One subsystem of EMBL GEMs Deinococcus puniceus DY1, a genome-scale metabolic model of Deinococcus puniceus DY1: 5 reactions and 9 genes.
The model file names no subsystems; reactions are grouped by the subsystem or pathway that their identifiers have in BiGG, VMH, KEGG or MetaCyc, so a group may be only a fragment of its pathway.

reaction | equation | compartment | EC | gene rule | PMID
NADPH Quinone Reductase (Ubiquinone-8) | H+ + Nicotinamide adenine dinucleotide phosphate - reduced + Ubiquinone-8 → Nicotinamide adenine dinucleotide phosphate + Ubiquinol-8 | cytosol | - | WP_064015424.1 | -
NAD transhydrogenase | Nicotinamide adenine dinucleotide + Nicotinamide adenine dinucleotide phosphate - reduced → Nicotinamide adenine dinucleotide - reduced + Nicotinamide adenine dinucleotide phosphate | cytosol | 1.6.1.3 | WP_064013951.1 | -
Nitrite Reductase (NADH) | 5 H+ + 3 Nicotinamide adenine dinucleotide - reduced + Nitrite → 2 H2O + 3 Nicotinamide adenine dinucleotide + Ammonium | cytosol | 1.7.1.4 | (WP_064014165.1 and WP_064015832.1) or (WP_064014165.1 and WP_064015016.1 and WP_064015832.1) | -
QRr | H+ + Nicotinamide adenine dinucleotide phosphate - reduced + Ubiquinone → Nicotinamide adenine dinucleotide phosphate + Ubiquinol | cytosol | - | WP_064015424.1 | -
Thioredoxin reductase (NADPH) | H+ + Nicotinamide adenine dinucleotide phosphate - reduced + Oxidized thioredoxin → Nicotinamide adenine dinucleotide phosphate + Reduced thioredoxin | cytosol | 1.8.1.9 | WP_064013535.1 or WP_064014319.1 or WP_064014976.1 or WP_064015214.1 | -

Genes: WP_064015424.1, WP_064013951.1, WP_064014165.1, WP_064015832.1, WP_064015016.1, WP_064013535.1, WP_064014319.1, WP_064014976.1, WP_064015214.1

Subsystem: Oxidative Phosphorylation